Valine, leucine and isoleucine degradation in Naumovozyma castellii
Subsystem of ecModel_batch (Yeast-Species-GEMs, ec_Naumovozyma_castellii_GEM), a genome-scale metabolic model of Naumovozyma castellii. It holds 59 reactions and 19 genes.

reaction | equation | compartment | EC | gene rule | PMID
r_0029: 2-oxo-4-methyl-3-carboxypentanoate decarboxylation | (2S)-2-isopropyl-3-oxosuccinate + H+ -> 4-methyl-2-oxopentanoate + CO2 | cytoplasm | 2.6.1.42 | BAT2 [YJR148W] | -
r_0699_REV: leucine transaminase (reversible) | 4-methyl-2-oxopentanoate + L-glutamate -> 2-oxoglutarate + L-leucine | cytoplasm | 2.6.1.42 | BAT2 [YJR148W] | -
r_0068: 4-aminobutyrate transaminase | 2-oxoglutarate + gamma-aminobutyrate -> L-glutamate + succinic semialdehyde | cytoplasm | 2.6.1.19 | UGA1 [G0V5L3_NAUCC] | -
r_0663_REV: isoleucine transaminase (reversible) | (S)-3-methyl-2-oxopentanoate + L-glutamate -> 2-oxoglutarate + L-isoleucine | cytoplasm | 2.6.1.42 | BAT2 [YJR148W] | -
r_0663: isoleucine transaminase | 2-oxoglutarate + L-isoleucine -> (S)-3-methyl-2-oxopentanoate + L-glutamate | cytoplasm | 2.6.1.42 | BAT2 [YJR148W] | -
r_1087_REV: valine transaminase (reversible) | 3-methyl-2-oxobutanoate + L-glutamate -> 2-oxoglutarate + L-valine | cytoplasm | 2.6.1.42 | BAT2 [YJR148W] | -
r_0699: leucine transaminase | 2-oxoglutarate + L-leucine -> 4-methyl-2-oxopentanoate + L-glutamate | cytoplasm | 2.6.1.42 | BAT2 [YJR148W] | -
r_1087: valine transaminase | 2-oxoglutarate + L-valine -> 3-methyl-2-oxobutanoate + L-glutamate | cytoplasm | 2.6.1.42 | BAT2 [YJR148W] | -
r_0100: acetyl-CoA C-acyltransferase (palmitoyl-CoA) | 3-oxooctadecanoyl-CoA + CoA -> acetyl-CoA + palmitoyl-CoA | peroxisome | 2.3.1.16 | POT1 [Naumovozyma_castellii@Seq_3382] | -
r_0101: acetyl-CoA C-acyltransferase (tetracosanoyl-CoA) | 3-oxohexacosanoyl-CoA + CoA -> acetyl-CoA + tetracosanoyl-CoA | peroxisome | 2.3.1.16 | POT1 [Naumovozyma_castellii@Seq_3382] | -
r_0102: acetyl-CoA C-acyltransferase (myristoyl-CoA) | 3-oxopalmitoyl-CoA + CoA -> acetyl-CoA + myristoyl-CoA | peroxisome | 2.3.1.16 | POT1 [Naumovozyma_castellii@Seq_3382] | -
r_0105: acetyl-CoA C-acyltransferase (lauroyl-CoA) | 3-oxotetradecanoyl-CoA + CoA -> acetyl-CoA + lauroyl-CoA | peroxisome | 2.3.1.16 | POT1 [Naumovozyma_castellii@Seq_3382] | -
r_0106: acetyl-CoA C-acyltransferase (octanoyl-CoA) | 3-oxodecanoyl-CoA + CoA -> acetyl-CoA + octanoyl-CoA | peroxisome | 2.3.1.16 | POT1 [Naumovozyma_castellii@Seq_3382] | -
r_0107: acetyl-CoA C-acyltransferase (decanoyl-CoA) | 3-oxolauroyl-CoA + CoA -> acetyl-CoA + decanoyl-CoA | peroxisome | 2.3.1.16 | POT1 [Naumovozyma_castellii@Seq_3382] | -
r_0173: aldehyde dehydrogenase (acetaldehyde, NADP) | acetaldehyde + H2O + NADP(+) -> acetate + 2 H+ + NADPH | cytoplasm | 1.2.1.4 | ALD6 [YPL061W] | -
r_0174: aldehyde dehydrogenase (acetylaldehyde, NAD) | acetaldehyde + H2O + NAD -> acetate + 2 H+ + NADH | mitochondrion | 1.2.1.5 | ALD4 [YOR374W] | -
r_0175: aldehyde dehydrogenase (acetylaldehyde, NADP) | acetaldehyde + H2O + NADP(+) -> acetate + 2 H+ + NADPH | mitochondrion | 1.2.1.5 | ALD5 [G0VCK2_NAUCC] or ALD4 [YOR374W] | -
r_0176: aldehyde dehydrogenase (indole-3-acetaldehyde, NAD) | H2O + indol-3-ylacetaldehyde + NAD -> 2 H+ + indole-3-acetate + NADH | mitochondrion | 1.2.1.5 | ALD4 [YOR374W] | -
r_0177: aldehyde dehydrogenase (indole-3-acetaldehyde, NADP) | H2O + indol-3-ylacetaldehyde + NADP(+) -> 2 H+ + indole-3-acetate + NADPH | cytoplasm | 1.2.1.4 | ALD6 [YPL061W] | -
r_0178: aldehyde dehydrogenase (indole-3-acetaldehyde, NADP) | H2O + indol-3-ylacetaldehyde + NADP(+) -> 2 H+ + indole-3-acetate + NADPH | mitochondrion | 1.2.1.5 | ALD5 [G0VCK2_NAUCC] or ALD4 [YOR374W] | -
r_0201: Aminobutyraldehyde dehydrogenase | 4-aminobutanal + H2O + NAD -> gamma-aminobutyrate + 2 H+ + NADH | mitochondrion | 1.2.1.5 | ALD4 [YOR374W] | -
r_2283: acetyl-CoA C-acyltransferase (acetyl-CoA) | CoA + acetoacetyl-CoA -> 2 acetyl-CoA | peroxisome | 2.3.1.16 | POT1 [Naumovozyma_castellii@Seq_3382] | -
r_2284: acetyl-CoA C-acyltransferase (butanoyl-CoA) | CoA + 3-oxohexanoyl-CoA -> acetyl-CoA + butanoyl-CoA | peroxisome | 2.3.1.16 | POT1 [Naumovozyma_castellii@Seq_3382] | -
r_2285: acetyl-CoA C-acyltransferase (hexanoyl-CoA) | CoA + 3-oxooctanoyl-CoA -> acetyl-CoA + hexanoyl-CoA | peroxisome | 2.3.1.16 | POT1 [Naumovozyma_castellii@Seq_3382] | -
r_2286: acetyl-CoA C-acyltransferase (stearoyl-CoA) | CoA + 3-oxoicosanoyl-CoA -> acetyl-CoA + stearoyl-CoA | peroxisome | 2.3.1.16 | POT1 [Naumovozyma_castellii@Seq_3382] | -
r_2287: acetyl-CoA C-acyltransferase (icosanoyl-CoA) | CoA + 3-oxodocosanoyl-CoA -> acetyl-CoA + icosanoyl-CoA | peroxisome | 2.3.1.16 | POT1 [Naumovozyma_castellii@Seq_3382] | -
r_2288: acetyl-CoA C-acyltransferase (docosanoyl-CoA) | CoA + 3-oxotetracosanoyl-CoA -> acetyl-CoA + docosanoyl-CoA | peroxisome | 2.3.1.16 | POT1 [Naumovozyma_castellii@Seq_3382] | -
r_2289: acetyl-CoA C-acyltransferase (cis-tetradec-7-enoyl-CoA) | CoA + 3-oxo-cis-hexadec-9-enoyl-CoA -> acetyl-CoA + cis-tetradec-7-enoyl-CoA | peroxisome | 2.3.1.16 | POT1 [Naumovozyma_castellii@Seq_3382] | -
r_2290: acetyl-CoA C-acyltransferase (cis-dodec-5-enoyl-CoA) | CoA + 3-oxo-cis-tetradec-7-enoyl-CoA -> acetyl-CoA + cis-dodec-5-enoyl-CoA | peroxisome | 2.3.1.16 | POT1 [Naumovozyma_castellii@Seq_3382] | -
r_2291: acetyl-CoA C-acyltransferase (cis-dec-3-enoyl-CoA) | CoA + 3-oxo-cis-dodec-5-enoyl-CoA -> acetyl-CoA + cis-dec-3-enoyl-CoA | peroxisome | 2.3.1.16 | POT1 [Naumovozyma_castellii@Seq_3382] | -
r_2292: acetyl-CoA C-acyltransferase (cis-hexadec-7-enoyl-CoA) | CoA + 3-oxo-cis-octadec-9-enoyl-CoA -> acetyl-CoA + cis-hexadec-7-enoyl-CoA | peroxisome | 2.3.1.16 | POT1 [Naumovozyma_castellii@Seq_3382] | -
r_2293: acetyl-CoA C-acyltransferase (cis-tetradec-5-enoyl-CoA) | CoA + 3-oxo-cis-hexadec-7-enoyl-CoA -> acetyl-CoA + cis-tetradec-5-enoyl-CoA | peroxisome | 2.3.1.16 | POT1 [Naumovozyma_castellii@Seq_3382] | -
r_2294: acetyl-CoA C-acyltransferase (cis-dodec-3-enoyl-CoA) | CoA + 3-oxo-cis-tetradec-5-enoyl-CoA -> acetyl-CoA + cis-dodec-3-enoyl-CoA | peroxisome | 2.3.1.16 | POT1 [Naumovozyma_castellii@Seq_3382] | -
r_0030No1: 2-oxo-4-methyl-3-carboxypentanoate decarboxylation (No1) | (2S)-2-isopropyl-3-oxosuccinate [mitochondrion] + H+ [mitochondrion] + 2.2474e-07 prot_G0VL14 [cytoplasm] -> 4-methyl-2-oxopentanoate [mitochondrion] + CO2 [mitochondrion] | several | - | BAT1 [G0VL14_NAUCC] | -
r_0700_REVNo1: leucine transaminase (reversible) (No1) | 4-methyl-2-oxopentanoate [mitochondrion] + L-glutamate [mitochondrion] + 2.584e-07 prot_G0VL14 [cytoplasm] -> 2-oxoglutarate [mitochondrion] + L-leucine [mitochondrion] | several | - | BAT1 [G0VL14_NAUCC] | -
r_0664No1: isoleucine transaminase (No1) | 2-oxoglutarate [mitochondrion] + L-isoleucine [mitochondrion] + 2.584e-07 prot_G0VL14 [cytoplasm] -> (S)-3-methyl-2-oxopentanoate [mitochondrion] + L-glutamate [mitochondrion] | several | - | BAT1 [G0VL14_NAUCC] | -
r_0664_REVNo1: isoleucine transaminase (reversible) (No1) | (S)-3-methyl-2-oxopentanoate [mitochondrion] + L-glutamate [mitochondrion] + 2.584e-07 prot_G0VL14 [cytoplasm] -> 2-oxoglutarate [mitochondrion] + L-isoleucine [mitochondrion] | several | - | BAT1 [G0VL14_NAUCC] | -
r_0700No1: leucine transaminase (No1) | 2-oxoglutarate [mitochondrion] + L-leucine [mitochondrion] + 3.0933e-07 prot_G0VL14 [cytoplasm] -> 4-methyl-2-oxopentanoate [mitochondrion] + L-glutamate [mitochondrion] | several | - | BAT1 [G0VL14_NAUCC] | -
r_1088_REVNo1: valine transaminase, mitochondiral (reversible) (No1) | 3-methyl-2-oxobutanoate [mitochondrion] + L-glutamate [mitochondrion] + 2.584e-07 prot_G0VL14 [cytoplasm] -> 2-oxoglutarate [mitochondrion] + L-valine [mitochondrion] | several | - | BAT1 [G0VL14_NAUCC] | -
r_0832No1: oxoglutarate dehydrogenase (lipoamide) (No1) | 2-oxoglutarate [mitochondrion] + H+ [mitochondrion] + lipoamide [mitochondrion] + 4.2801e-07 prot_G0VKJ3 [cytoplasm] + 4.2801e-07 prot_G0V9W9 [cytoplasm] + 4.2801e-07 prot_G0VBW9 [cytoplasm] -> CO2 [mitochondrion] + S(8)-succinyldihydrolipoamide [mitochondrion] | several | - | KGD2 [G0VBW9_NAUCC] and NCAS0J00500 [G0VKJ3_NAUCC] and KGD1 [G0V9W9_NAUCC] | -
r_0831No1: oxoglutarate dehydrogenase (dihydrolipoamide S-succinyltransferase) (No1) | CoA [mitochondrion] + S(8)-succinyldihydrolipoamide [mitochondrion] + 3.0899e-07 prot_G0VKJ3 [cytoplasm] + 3.0899e-07 prot_G0V9W9 [cytoplasm] + 3.0899e-07 prot_G0VBW9 [cytoplasm] -> dihydrolipoamide [mitochondrion] + succinyl-CoA [mitochondrion] | several | - | KGD2 [G0VBW9_NAUCC] and NCAS0J00500 [G0VKJ3_NAUCC] and KGD1 [G0V9W9_NAUCC] | -
arm_r_0505: glycine-cleavage complex (lipoamide) (arm) | dihydrolipoamide + NAD -> pmet_r_0505 | mitochondrion | - | (GCV3 [G0V763_NAUCC] and GCV1 [G0V801_NAUCC] and NCAS0J00500 [G0VKJ3_NAUCC] and GCV2 [G0VEH3_NAUCC]) or (KGD2 [G0VBW9_NAUCC] and NCAS0J00500 [G0VKJ3_NAUCC] and KGD1 [G0V9W9_NAUCC]) | -
r_0505No1: glycine-cleavage complex (lipoamide) (No1) | 3.0899e-07 prot_G0V763 [cytoplasm] + 3.0899e-07 prot_G0V801 [cytoplasm] + 3.0899e-07 prot_G0VEH3 [cytoplasm] + 3.0899e-07 prot_G0VKJ3 [cytoplasm] + pmet_r_0505 [mitochondrion] -> H+ [mitochondrion] + lipoamide [mitochondrion] + NADH [mitochondrion] | several | - | GCV3 [G0V763_NAUCC] and GCV1 [G0V801_NAUCC] and NCAS0J00500 [G0VKJ3_NAUCC] and GCV2 [G0VEH3_NAUCC] | -
r_0504No1: glycine-cleavage complex (lipoamide) (No1) | H+ [mitochondrion] + L-glycine [mitochondrion] + lipoamide [mitochondrion] + 4.2801e-07 prot_G0V763 [cytoplasm] + 4.2801e-07 prot_G0V801 [cytoplasm] + 4.2801e-07 prot_G0VEH3 [cytoplasm] + 4.2801e-07 prot_G0VKJ3 [cytoplasm] -> CO2 [mitochondrion] + S(8)-aminomethyldihydrolipoamide [mitochondrion] | several | - | GCV3 [G0V763_NAUCC] and GCV1 [G0V801_NAUCC] and NCAS0J00500 [G0VKJ3_NAUCC] and GCV2 [G0VEH3_NAUCC] | -
r_0509No1: glycine-cleavage system (lipoamide) (No1) | S(8)-aminomethyldihydrolipoamide [mitochondrion] + THF [mitochondrion] + 3.0899e-07 prot_G0V763 [cytoplasm] + 3.0899e-07 prot_G0V801 [cytoplasm] + 3.0899e-07 prot_G0VEH3 [cytoplasm] + 3.0899e-07 prot_G0VKJ3 [cytoplasm] -> 5,10-methylenetetrahydrofolate [mitochondrion] + ammonium [mitochondrion] + dihydrolipoamide [mitochondrion] | several | - | GCV3 [G0V763_NAUCC] and GCV1 [G0V801_NAUCC] and NCAS0J00500 [G0VKJ3_NAUCC] and GCV2 [G0VEH3_NAUCC] | -
r_0505No2: glycine-cleavage complex (lipoamide) (No2) | 3.0899e-07 prot_G0VKJ3 [cytoplasm] + pmet_r_0505 [mitochondrion] + 3.0899e-07 prot_G0V9W9 [cytoplasm] + 3.0899e-07 prot_G0VBW9 [cytoplasm] -> H+ [mitochondrion] + lipoamide [mitochondrion] + NADH [mitochondrion] | several | - | KGD2 [G0VBW9_NAUCC] and NCAS0J00500 [G0VKJ3_NAUCC] and KGD1 [G0V9W9_NAUCC] | -
r_1088No1: valine transaminase, mitochondiral (No1) | 2-oxoglutarate [mitochondrion] + L-valine [mitochondrion] + 2.2474e-07 prot_G0VL14 [cytoplasm] -> 3-methyl-2-oxobutanoate [mitochondrion] + L-glutamate [mitochondrion] | several | - | BAT1 [G0VL14_NAUCC] | -
r_0501No1: glycine cleavage system (No1) | L-glycine [mitochondrion] + NAD [mitochondrion] + THF [mitochondrion] + 3.0899e-07 prot_G0V763 [cytoplasm] + 3.0899e-07 prot_G0V801 [cytoplasm] + 3.0899e-07 prot_G0VEH3 [cytoplasm] + 3.0899e-07 prot_G0VKJ3 [cytoplasm] -> 5,10-methylenetetrahydrofolate [mitochondrion] + ammonium [mitochondrion] + CO2 [mitochondrion] + NADH [mitochondrion] | several | - | GCV3 [G0V763_NAUCC] and GCV1 [G0V801_NAUCC] and NCAS0J00500 [G0VKJ3_NAUCC] and GCV2 [G0VEH3_NAUCC] | -
r_0961No1: pyruvate dehydrogenase (No1) | CoA [mitochondrion] + NAD [mitochondrion] + pyruvate [mitochondrion] + 3.9739e-06 prot_G0VKJ3 [cytoplasm] + 3.9739e-06 prot_G0V725 [cytoplasm] + 3.9739e-06 prot_G0V9G1 [cytoplasm] + 3.9739e-06 prot_G0VIE2 [cytoplasm] + 3.9739e-06 prot_G0VIX5 [cytoplasm] -> acetyl-CoA [mitochondrion] + CO2 [mitochondrion] + NADH [mitochondrion] | several | - | PDB1 [G0VIX5_NAUCC] and PDA1 [G0V9G1_NAUCC] and NCAS0J00500 [G0VKJ3_NAUCC] and PDX1 [G0V725_NAUCC] and LAT1 [G0VIE2_NAUCC] | -
r_0104: acetyl-CoA C-acetyltransferase | 2 acetyl-CoA -> acetoacetyl-CoA + CoA | mitochondrion | 2.3.1.9 | ERG10 [G0VCN0_NAUCC] | -
r_0104_REV: acetyl-CoA C-acetyltransferase (reversible) | acetoacetyl-CoA + CoA -> 2 acetyl-CoA | mitochondrion | 2.3.1.9 | ERG10 [G0VCN0_NAUCC] | -
r_0560No1: hydroxymethylglutaryl CoA synthase (No1) | acetoacetyl-CoA [mitochondrion] + acetyl-CoA [mitochondrion] + H2O [mitochondrion] + 8.33334e-06 prot_G0VBZ8 [cytoplasm] -> 3-hydroxy-3-methylglutaryl-CoA [mitochondrion] + CoA [mitochondrion] + H+ [mitochondrion] | several | - | ERG13 [G0VBZ8_NAUCC] | -
r_1030No1: tetrahydrofolate aminomethyltransferase (No1) | 5,10-methenyl-THF [mitochondrion] + H2O [mitochondrion] + 3.0899e-07 prot_G0V763 [cytoplasm] + 3.0899e-07 prot_G0V801 [cytoplasm] + 3.0899e-07 prot_G0VEH3 [cytoplasm] + 3.0899e-07 prot_G0VKJ3 [cytoplasm] -> 5-formyltetrahydrofolic acid [mitochondrion] + H+ [mitochondrion] | several | - | GCV3 [G0V763_NAUCC] and GCV1 [G0V801_NAUCC] and NCAS0J00500 [G0VKJ3_NAUCC] and GCV2 [G0VEH3_NAUCC] | -
r_0103: acetyl-CoA C-acetyltransferase | 2 acetyl-CoA -> acetoacetyl-CoA + CoA | cytoplasm | 2.3.1.9 | ERG10 [G0VCN0_NAUCC] | -
r_0103_REV: acetyl-CoA C-acetyltransferase (reversible) | acetoacetyl-CoA + CoA -> 2 acetyl-CoA | cytoplasm | 2.3.1.9 | ERG10 [G0VCN0_NAUCC] | -
r_0559No1: hydroxymethylglutaryl CoA synthase (No1) | acetoacetyl-CoA + acetyl-CoA + H2O + 8.33334e-06 prot_G0VBZ8 -> 3-hydroxy-3-methylglutaryl-CoA + CoA + H+ | cytoplasm | - | ERG13 [G0VBZ8_NAUCC] | -
r_0506No1: glycine-cleavage complex (lipoylprotein) (No1) | H+ [mitochondrion] + L-glycine [mitochondrion] + lipoylprotein [mitochondrion] + 3.0899e-07 prot_G0V763 [cytoplasm] + 3.0899e-07 prot_G0V801 [cytoplasm] + 3.0899e-07 prot_G0VEH3 [cytoplasm] + 3.0899e-07 prot_G0VKJ3 [cytoplasm] -> CO2 [mitochondrion] + S(8)-aminomethyldihydrolipoylprotein [mitochondrion] | several | - | GCV3 [G0V763_NAUCC] and GCV1 [G0V801_NAUCC] and NCAS0J00500 [G0VKJ3_NAUCC] and GCV2 [G0VEH3_NAUCC] | -
r_0507No1: glycine-cleavage complex (lipoylprotein) (No1) | S(8)-aminomethyldihydrolipoylprotein [mitochondrion] + THF [mitochondrion] + 3.0899e-07 prot_G0V763 [cytoplasm] + 3.0899e-07 prot_G0V801 [cytoplasm] + 3.0899e-07 prot_G0VEH3 [cytoplasm] + 3.0899e-07 prot_G0VKJ3 [cytoplasm] -> 5,10-methylenetetrahydrofolate [mitochondrion] + ammonium [mitochondrion] + dihydrolipoylprotein [mitochondrion] | several | - | GCV3 [G0V763_NAUCC] and GCV1 [G0V801_NAUCC] and NCAS0J00500 [G0VKJ3_NAUCC] and GCV2 [G0VEH3_NAUCC] | -
r_0508No1: glycine-cleavage complex (lipoylprotein) (No1) | dihydrolipoylprotein [mitochondrion] + NAD [mitochondrion] + 3.0899e-07 prot_G0V763 [cytoplasm] + 3.0899e-07 prot_G0V801 [cytoplasm] + 3.0899e-07 prot_G0VEH3 [cytoplasm] + 3.0899e-07 prot_G0VKJ3 [cytoplasm] -> H+ [mitochondrion] + lipoylprotein [mitochondrion] + NADH [mitochondrion] | several | - | GCV3 [G0V763_NAUCC] and GCV1 [G0V801_NAUCC] and NCAS0J00500 [G0VKJ3_NAUCC] and GCV2 [G0VEH3_NAUCC] | -

Genes: BAT2, UGA1, POT1, ERG10, ALD6, ALD4, ALD5, BAT1, GCV3, GCV1, NCAS0J00500, GCV2, KGD2, KGD1, ERG13, PDB1, PDA1, PDX1, LAT1